Target: ENSRNOG00000063691
Organism: Rattus norvegicus (translated from human by orthology)
Identifier: A0A8I6A233

Regulation collected from pathway and interaction resources:
1. A0A0G2JSI8 regulates transcription of ENSRNOG00000063691 [HTRIdb; PMID 20610535]